One subsystem of EMBL GEMs Desulfobacterium vacuolatum DSM 3385, a genome-scale metabolic model of Desulfobacterium vacuolatum DSM 3385: 4 reactions and 4 genes.
The model file names no subsystems; reactions are grouped by the subsystem or pathway that their identifiers have in BiGG, VMH, KEGG or MetaCyc, so a group may be only a fragment of its pathway.

1. Adenylate kinase (Inorganic triphosphate), EC 2.7.4.3
   AMP + Inorganic triphosphate <=> ADP + Diphosphate  (cytosol)
   Genes: WP_084068955.1

2. CMP deaminase, EC 3.5.4.12
   CMP + H+ + H2O => Ammonium + UMP  (cytosol)
   Genes: WP_084069388.1

3. CTP synthase  NH3, EC 6.3.4.2
   ATP + Ammonium + UTP => ADP + CTP + 2 H+ + Phosphate  (cytosol)
   Genes: WP_084069128.1

4. 5-Methylcytosine aminohydrolase, EC 3.5.4.1
   H+ + H2O + 5-Methylcytosine <=> Ammonium + Thymine  (cytosol)
   Genes: WP_084068273.1

Subsystem: Nucleotide Metabolism